Organism: Pseudomonas palleroniana. Proteins placed by automatic annotation (unreviewed entries).

Sub-pathway: 4-amino-4-deoxy-alpha-L-arabinose undecaprenyl phosphate from UDP-4-deoxy-4-formamido-beta-L-arabinose and undecaprenyl phosphate
Step 1 of 2: undecaprenyl-phosphate 4-deoxy-4-formamido-L-arabinose transferase (EC 2.4.2.53). Genes: arnC (C9383_23815, A0A1H5NXQ0)
  UDP-4-deoxy-4-formamido-beta-L-arabinose + di-trans,octa-cis-undecaprenyl phosphate = 4-deoxy-4-formamido-alpha-L-arabinopyranosyl di-trans,octa-cis-undecaprenyl phosphate + UDP [RHEA:27722]
Step 2 of 2: 4-deoxy-4-formamido-L-arabinose-phosphoundecaprenol deformylase (EC 3.5.1.n3). Genes: arnD (C9383_23805, A0A1H5NX77)
  4-deoxy-4-formamido-alpha-L-arabinopyranosyl di-trans,octa-cis-undecaprenyl phosphate + H2O = 4-amino-4-deoxy-alpha-L-arabinopyranosyl di-trans,octa-cis-undecaprenyl phosphate + formate [RHEA:27734]

Pathway: 4-amino-4-deoxy-alpha-L-arabinose undecaprenyl phosphate biosynthesis (glycolipid biosynthesis) in Pseudomonas palleroniana.
